Acetyl-CoA biosynthesis in Halosaccharopolyspora lacisalsi

Class: Metabolic intermediate biosynthesis. Proteins placed by automatic annotation (unreviewed entries).

Sub-pathway: acetyl-CoA from acetate
Step 1 of 2: acetate kinase (EC 2.7.2.1). Genes: ackA (FHX42_002144, A0A839DZ80)
  acetate + ATP = acetyl phosphate + ADP [RHEA:11352]
